# Multi-process regulation > G-protein-dependent signalling > heterotrimeric G-protein complex > component beta

Organism: Glycine max
Source: MapMan bin assignment (MapMan store resource 533)

Genes assigned to this bin (4):
- LOC100782117 (guanine nucleotide-binding protein subunit beta-2)
- LOC100787237 (guanine nucleotide-binding protein subunit beta-1)
- LOC100794776 (guanine nucleotide-binding protein subunit beta-1)
- LOC100811645 (guanine nucleotide-binding protein subunit beta-2-like)

Identifier: 27.9.2.3
Parent bin: Multi-process regulation > G-protein-dependent signalling > heterotrimeric G-protein complex
